Pathway: O-Antigen repeat unit biosynthesis - Nocardioides dongxiaopingii
KEGG pathway noo00542
Organism: Nocardioides dongxiaopingii (Prokaryotes > Bacteria > Actinomycetota > Nocardioides)
The steps and any description are KEGG's general ones. This genome's genes are matched to them by orthology.
Class: Metabolism > Glycan biosynthesis and metabolism

[Genes]
- FE634_09110: undecaprenyl/decaprenyl-phosphate alpha-N-acetylglucosaminyl 1-phosphate transferase [K02851; EC 2.7.8.33, 2.7.8.35]
